Vesicle trafficking > exocytic trafficking > secretory vesicle trafficking > ECHIDNA-YIP trafficking complex > component YIP4
Panicum hallii, MapMan bin assignment (PLAZA 5.0)

Identifier: 22.5.3.2.2
Parent bin: Vesicle trafficking > exocytic trafficking > secretory vesicle trafficking > ECHIDNA-YIP trafficking complex

Genes assigned to this bin (2):
- Pahal.5G077200
- Pahal.3G266000
